Biotin metabolism - Gloeophyllum trabeum
KEGG pathway gtr00780
Organism: Gloeophyllum trabeum (Eukaryotes > Fungi > Basidiomycetes > Agaricomycetes)
The steps and any description are KEGG's general ones. This genome's genes are matched to them by orthology.
Class: Metabolism > Metabolism of cofactors and vitamins

## Biotin biosynthesis, pimeloyl-ACP/CoA => biotin (module M00123, complete in this genome)
Step 1: Pimeloyl-[acyl-carrier protein] => 8-Amino-7-oxononanoate. Pimeloyl-[acyl-carrier protein] + L-Alanine <=> 8-Amino-7-oxononanoate + Acyl-carrier protein + CO2 (R10124, EC 2.3.1.47). Catalysed by 8-amino-7-oxononanoate synthase: GLOTRDRAFT_44310, GLOTRDRAFT_77827.
Step 2: New starting compound: Pimeloyl-CoA => 8-Amino-7-oxononanoate. Pimeloyl-CoA + L-Alanine <=> 8-Amino-7-oxononanoate + CoA + CO2 (R03210, EC 2.3.1.47). Catalysed by 8-amino-7-oxononanoate synthase: GLOTRDRAFT_44310, GLOTRDRAFT_77827.
Step 3: 8-Amino-7-oxononanoate => 7,8-Diaminononanoate. S-Adenosyl-L-methionine + 8-Amino-7-oxononanoate <=> S-Adenosyl-4-methylthio-2-oxobutanoate + 7,8-Diaminononanoate (R03231, EC 2.6.1.62). Catalysed by bifunctional dethiobiotin synthetase / spermidine---8-amino-7-oxononanoate transaminase: GLOTRDRAFT_64423.
Step 4: 7,8-Diaminononanoate => Dethiobiotin. ATP + 7,8-Diaminononanoate + CO2 <=> ADP + Orthophosphate + Dethiobiotin (R03182, EC 6.3.3.3). Catalysed by bifunctional dethiobiotin synthetase / spermidine---8-amino-7-oxononanoate transaminase: GLOTRDRAFT_64423.
Step 5: Dethiobiotin => Biotin. Dethiobiotin + Sulfur donor + 2 S-Adenosyl-L-methionine + 2 e- + 2 H+ <=> Biotin + 2 L-Methionine + 2 5'-Deoxyadenosine (R01078, EC 2.8.1.6). Catalysed by biotin synthase: GLOTRDRAFT_109236.

## Further reactions
* 3-Ketoglutaryl-[acp] methyl ester => 3-Hydroxyglutaryl-[acp] methyl ester. 3-Ketoglutaryl-[acp] methyl ester + NADPH + H+ <=> 3-Hydroxyglutaryl-[acp] methyl ester + NADP+ (R10116, EC 1.1.1.100). Catalysed by 3-oxoacyl-[acyl-carrier protein] reductase: GLOTRDRAFT_117291, GLOTRDRAFT_54115, GLOTRDRAFT_81499.
* 3-Ketopimeloyl-[acp] methyl ester => 3-Hydroxypimeloyl-[acp] methyl ester. 3-Ketopimeloyl-[acp] methyl ester + NADPH + H+ <=> 3-Hydroxypimeloyl-[acp] methyl ester + NADP+ (R10120, EC 1.1.1.100). Catalysed by 3-oxoacyl-[acyl-carrier protein] reductase: GLOTRDRAFT_117291, GLOTRDRAFT_54115, GLOTRDRAFT_81499.
* 8-Amino-7-(carboxyamino)nonanoate => Dethiobiotin. 8-Amino-7-(carboxyamino)nonanoate + ATP <=> Dethiobiotin + ADP + Orthophosphate (R12934, EC 6.3.3.3). Catalysed by bifunctional dethiobiotin synthetase / spermidine---8-amino-7-oxononanoate transaminase: GLOTRDRAFT_64423.
* 8-Amino-7-oxononanoate => 7,8-Diaminononanoate. Spermidine + 8-Amino-7-oxononanoate <=> N-(3-Aminopropyl)-4-aminobutanal + 7,8-Diaminononanoate (R13517, EC 2.6.1.127). Catalysed by bifunctional dethiobiotin synthetase / spermidine---8-amino-7-oxononanoate transaminase: GLOTRDRAFT_64423.
* Biotin => Biotinyl-5'-AMP. ATP + Biotin <=> Diphosphate + Biotinyl-5'-AMP (R01074, EC 6.3.4.10, 6.3.4.11, 6.3.4.15, 6.3.4.9). Catalysed by biotin---protein ligase: GLOTRDRAFT_65526.
* Biotinyl-5'-AMP => Holo-[carboxylase]. Biotinyl-5'-AMP + Apo-[carboxylase] <=> AMP + Holo-[carboxylase] (R05145, EC 6.3.4.10, 6.3.4.11, 6.3.4.15, 6.3.4.9). Catalysed by biotin---protein ligase: GLOTRDRAFT_65526.

## Modules complete in this genome
* Biotin biosynthesis, pimeloyl-ACP/CoA => biotin (M00123)
